Organism: Peteryoungia ipomoeae. Proteins placed by automatic annotation (unreviewed entries).

Sub-pathway: L-homocysteine from S-adenosyl-L-homocysteine
Step 1 of 1: adenosylhomocysteinase (EC 3.13.2.1). Genes: ahcY (FAA97_12555, A0A4S8P0N7)
  S-adenosyl-L-homocysteine + H2O = L-homocysteine + adenosine [RHEA:21708]

Pathway: L-homocysteine biosynthesis (amino-acid biosynthesis) in Peteryoungia ipomoeae.
